Lactobacillus kisonensis DSM 19906 = JCM 15041 (Tjmoutinho/Lactobacillus): Peptidoglycan biosynthesis
Organism: Lentilactobacillus kisonensis DSM 19906 = JCM 15041
7 reactions and 5 genes.
The model file names no subsystems; reactions are grouped by the subsystem or pathway that their identifiers have in BiGG, VMH, KEGG or MetaCyc, so a group may be only a fragment of its pathway.

reaction | equation | compartment | EC | gene rule | PMID
rxn02009_c: UDP-N-acetylmuramoyl-L-alanyl-D-glutamate:L-lysine gamma-ligase (ADP-forming) | ATP + L-Lysine + UDP-N-acetylmuramoyl-L-alanyl-D-glutamate <=> ADP + Phosphate + H+ + UDP-N-acetylmuramoyl-L-alanyl-D-glutamyl-L-lysine | cytosol | 6.3.2.7 | 1423766_._4_._peg_._219 | -
rxn03901_c: Undecaprenyl-diphosphate phosphohydrolase | H2O + Bactoprenyl diphosphate => Phosphate + 2 H+ + Undecaprenylphosphate | cytosol | 3.6.1.27 | 1423766_._4_._peg_._2035 | -
rxn03903_c: UDPMurAc(oyl-L-Ala-D-gamma-Glu-L-Lys-D-Ala-D-Ala):undecaprenyl-phosphate phospho-N-acetylmuramoyl-pentapeptide-transferase | Undecaprenylphosphate + UDPMurAc(oyl-L-Ala-D-gamma-Glu-L-Lys-D-Ala-D-Ala) <=> UMP + MurAc(oyl-L-Ala-D-gamma-Glu-L-Lys-D-Ala-D-Ala)-diphospho- undecaprenol | cytosol | 2.7.8.13 | 1423766_._4_._peg_._1576 | -
rxn03904_c: UDP-N-acetylmuramoyl-L-alanyl-gamma-D-glutamyl-meso-2,6-diaminopimeloyl-D-alanyl-D-alanine:undecaprenyl-phosphate phospho-N-acetylmuramoyl-pentapeptide-transferase | Undecaprenylphosphate + UDP-N-acetylmuramoyl-L-alanyl-D-glutamyl-6-carboxy-L-lysyl-D-alanyl- D-alanine <=> UMP + Undecaprenyl-diphospho-N-acetylmuramoyl-L-alanyl-D-glutamyl-meso-2-6-diaminopimeloyl-D-alanyl-D-alanine | cytosol | 2.7.8.13 | 1423766_._4_._peg_._1576 | -
rxn03408_c: UDP-N-acetyl-D-glucosamine:undecaprenyl-diphospho-N-acetylmuramoyl-L-alanyl-gamma-D-glutamyl-meso-2,6-diaminopimeloyl-D-alanyl-D-alanine 4-beta-N-acetylglucosaminlytransferase | UDP-N-acetylglucosamine + Undecaprenyl-diphospho-N-acetylmuramoyl-L-alanyl-D-glutamyl-meso-2-6-diaminopimeloyl-D-alanyl-D-alanine <=> UDP + Undecaprenyl-diphospho-N-acetylmuramoyl--N-acetylglucosamine-L-ala-D-glu-meso-2-6-diaminopimeloyl-D-ala-D-ala | cytosol | 2.4.1.227 | 1423766_._4_._peg_._1578 | -
rxn03933_c: UDP-N-acetyl-D-glucosamine:N-acetyl-alpha-D-muramyl(oyl-L-Ala-gamma-D-Glu-L-Lys-D-Ala-D-Ala)-diphosphoundecaprenol 4-beta-N-acetylglucosaminlytransferase | UDP-N-acetylglucosamine + MurAc(oyl-L-Ala-D-gamma-Glu-L-Lys-D-Ala-D-Ala)-diphospho- undecaprenol <=> UDP + Undecaprenyl-diphospho-N-acetylmuramoyl-(N-acetylglucosamine)-L-alanyl-gamma-D-glutamyl-L-lysyl-D-alanyl-D-alanine | cytosol | 2.4.1.227 | 1423766_._4_._peg_._1578 | -
rxn03407_c: Undecaprenyl-diphospho-N-acetylmuramoyl-(N-acetylglucosamine)-L-alanyl-gamma-D-glutamyl-L-lysyl-D-alanyl-D-alanine:ammonia ligase (ADP-forming) | ATP + NH3 + Undecaprenyl-diphospho-N-acetylmuramoyl-(N-acetylglucosamine)-L-alanyl-gamma-D-glutamyl-L-lysyl-D-alanyl-D-alanine => ADP + Phosphate + H+ + Undecaprenyl-diphospho-N-acetylmuramoyl-(N-acetylglucosamine)-L-alanyl-D-isoglutaminyl-L-lysyl-D-alanyl-D-alanine | cytosol | 6.3.5.- | 1423766_._4_._peg_._210 | -